Nutrient uptake > metal homeostasis > iron > regulation > IRT1-ubiquitin ligase (IDF1)
Tarenaya hassleriana, MapMan bin assignment (PLAZA 5.0)

Identifier: 25.4.2.1.3
Parent bin: Nutrient uptake > metal homeostasis > iron > regulation

Genes assigned to this bin (1):
- THA.LOC104803928
